# Glucagon signaling pathway - Mus musculus (house mouse)
KEGG pathway mmu04922
Organism: Mus musculus (house mouse) (Eukaryotes > Animals > Mammals > Rodents)
Class: Organismal Systems > Endocrine system

Glucagon is conventionally regarded as a counterregulatory hormone for insulin and plays a critical anti-hypoglycemic role by maintaining glucose homeostasis in both animals and humans. To increase blood glucose, glucagon promotes hepatic glucose output by increasing glycogenolysis and gluconeogenesis and by decreasing glycogenesis and glycolysis in a concerted fashion via multiple mechanisms. Glucagon also stimulates hepatic mitochondrial beta-oxidation to supply energy for glucose production. Glucagon performs its main effect via activation of adenylate cyclase. The adenylate-cyclase-derived cAMP activates protein kinase A (PKA), which then phosphorylates downstream targets, such as cAMP response element binding protein (CREB) and the bifunctional enzyme 6-phosphofructo-2-kinase/ fructose-2,6-bisphosphatase (one of the isoforms being PFK/FBPase 1, encoded by PFKFB1).

## Interactions and regulation
  Key: -> activation, -| inhibition, => induced expression, =| repressed expression, --- binding, -+- dissociation, ..> indirect effect, -/- lost interaction, ... state change.
  Akt1/Akt2/Akt3 -> Pde3b
  Pde3b -| 3',5'-Cyclic AMP
  3',5'-Cyclic AMP -> Prkaca/Prkacb
  Prkaca/Prkacb -> Atf2 group (Atf2, Atf4, Creb1, Creb3, Creb3l2, Creb3l3, Creb5, Creb3l1, Creb3l4); Itpr1/Itpr2/Itpr3; Pfkfb1; the complex of Phkb group (Phkb, Phka2, Phka1, Phkg1, Phkg2) + Calm1 group (Calm1, Calm2, Calm3, Calm5, Calml3, Calml4, Calm4) (phosphorylation)
  Prkaca/Prkacb -| Sik2; Gys1/Gys2; Pkm (phosphorylation)
  Prkaca/Prkacb -> Ppp4r3b group (Ppp4r3b, Ppp4r3c2, Ppp4r3c1, Ppp4c, Ppp4r3a); Prkaa1 group (Prkaa1, Prkaa2, Prkab2, Prkag2, Prkab1, Prkag1, Prkag3) (indirect effect)
  Atf2 group ... Atf2 group
  Ppp4r3b group -| Crtc2 (dephosphorylation)
  Crtc2 ... Crtc2
  Sik2 -| Crtc2 (phosphorylation)
  Prkaa1 group -| Acacb/Acaca (phosphorylation)
  the complex of Phkb group + Calm1 group -> Pygb/Pygl/Pygm (phosphorylation)
  the complex of Atf2 group + Crtc2 + Crebbp/Ep300 => Ppargc1a; Sik1; G6pc1/G6pc2/G6pc3; Pck1/Pck2; Cpt1a/Cpt1b/Cpt1c
  Ppargc1a ... Ppargc1a
  Sik1 -| Crtc2 (phosphorylation)
  Gcg -> Gcgr
  Gcgr -> Gnas; Gnaq
  Gnaq -> Plcb1 group (Plcb1, Plcb2, Plcb3, Plcb4)
  Plcb1 group -> D-myo-Inositol 1,4,5-trisphosphate
  D-myo-Inositol 1,4,5-trisphosphate -> Itpr1/Itpr2/Itpr3
  Gnas -> Adcy2
  Adcy2 -> 3',5'-Cyclic AMP
  Calcium cation -> Camk2d group (Camk2d, Camk2a, Camk2b, Camk2g); Ppp3ca group (Ppp3ca, Ppp3cb, Ppp3cc, Ppp3r1, Ppp3r2)
  Ppp3ca group -> Crtc2 (dephosphorylation)
  Camk2d group -> Foxo1 (phosphorylation, indirect effect)
  Foxo1 ... Foxo1
  the complex of Ppargc1a + Ppara => G6pc1/G6pc2/G6pc3; Pck1/Pck2; Cpt1a/Cpt1b/Cpt1c
  the complex of Ppargc1a + Foxo1 => G6pc1/G6pc2/G6pc3; Pck1/Pck2; Cpt1a/Cpt1b/Cpt1c
  Malonyl-CoA -| Cpt1a/Cpt1b/Cpt1c
  Prmt1 -> Foxo1
  beta-D-Fructose 2,6-bisphosphate -> Pfkl/Pfkm/Pfkp
  beta-D-Fructose 2,6-bisphosphate -| Fbp2/Fbp1

## Genes
  Acacb (100705): acetyl-CoA carboxylase 2 isoform 2 precursor [K01946; EC 6.4.1.2, 6.3.4.14, 2.1.3.15]
  Phkb (102093): phosphorylase b kinase regulatory subunit beta isoform 1 [K07190]
  Gck (103988): hexokinase-4 isoform 1 [K12407; EC 2.7.1.2]
  Ppp4r3b (104570): serine/threonine-protein phosphatase 4 regulatory subunit 3B isoform 1 [K17491]
  Prkaa1 (105787): 5'-AMP-activated protein kinase catalytic subunit alpha-1 isoform 1 [K07198; EC 2.7.11.31]
  Ldhal6b (106557): L-lactate dehydrogenase A-like 6B [K00016; EC 1.1.1.27]
  Acaca (107476): acetyl-CoA carboxylase 1 [K11262; EC 6.4.1.2, 6.3.4.14, 2.1.3.15]
  Camk2d (108058): calcium/calmodulin-dependent protein kinase type II subunit delta isoform 2 [K04515; EC 2.7.11.17]
  Prkaa2 (108079): 5'-AMP-activated protein kinase catalytic subunit alpha-2 isoform 1 [K07198; EC 2.7.11.31]
  Prkab2 (108097): 5'-AMP-activated protein kinase subunit beta-2 [K07199]
  Prkag2 (108099): 5'-AMP-activated protein kinase subunit gamma-2 isoform 1 [K07200]
  Pygb (110078): glycogen phosphorylase, brain form [K00688; EC 2.4.1.1]
  Phka2 (110094): phosphorylase b kinase regulatory subunit alpha, liver isoform isoform a [K07190]
  Pygl (110095): glycogen phosphorylase, liver form [K00688; EC 2.4.1.1]
  Akt1 (11651): RAC-alpha serine/threonine-protein kinase isoform 1 [K04456; EC 2.7.11.1]
  Akt2 (11652): RAC-beta serine/threonine-protein kinase [K04456; EC 2.7.11.1]
  Atf2 (11909): cyclic AMP-dependent transcription factor ATF-2 isoform 1 [K04450]
  Atf4 (11911): cyclic AMP-dependent transcription factor ATF-4 [K04374]
  Calm1 (12313): calmodulin-1 isoform 2 [K02183]
  Calm2 (12314): calmodulin-2 isoform 1 [K02183]
  Calm3 (12315): calmodulin-3 [K02183]
  Camk2a (12322): calcium/calmodulin-dependent protein kinase type II subunit alpha isoform 2 [K04515; EC 2.7.11.17]
  Camk2b (12323): calcium/calmodulin-dependent protein kinase type II subunit beta isoform 2 [K04515; EC 2.7.11.17]
  Camk2g (12325): calcium/calmodulin-dependent protein kinase type II subunit gamma isoform 1 [K04515; EC 2.7.11.17]
  Cpt1a (12894): carnitine O-palmitoyltransferase 1, liver isoform [K08765; EC 2.3.1.21]
  Cpt1b (12895): carnitine O-palmitoyltransferase 1, muscle isoform [K19523; EC 2.3.1.21]
  Creb1 (12912): cyclic AMP-responsive element-binding protein 1 isoform A [K05870]
  Creb3 (12913): cyclic AMP-responsive element-binding protein 3 [K09048]
  Crebbp (12914): histone lysine acetyltransferase CREBBP [K04498; EC 2.3.1.48]
  Fbp2 (14120): fructose-1,6-bisphosphatase isozyme 2 [K03841; EC 3.1.3.11]
  Fbp1 (14121): fructose-1,6-bisphosphatase 1 [K03841; EC 3.1.3.11]
  G6pc1 (14377): glucose-6-phosphatase catalytic subunit 1 [K01084; EC 3.1.3.9]
  G6pc2 (14378): glucose-6-phosphatase 2 isoform 1 [K01084; EC 3.1.3.9]
  Gcg (14526): pro-glucagon preproprotein [K05259]
  Gcgr (14527): glucagon receptor precursor [K04583]
  Gnaq (14682): guanine nucleotide-binding protein G(q) subunit alpha [K04634]
  Gnas (14683): protein GNAS isoform XLas [K04632]
  Gys1 (14936): glycogen [starch] synthase, muscle [K00693; EC 2.4.1.11]
  Prmt1 (15469): protein arginine N-methyltransferase 1 isoform 1 [K11434; EC 2.1.1.319]
  Itpr1 (16438): inositol 1,4,5-trisphosphate receptor type 1 [K04958]
  Itpr2 (16439): inositol 1,4,5-trisphosphate receptor type 2 isoform 1 [K04959]
  Itpr3 (16440): inositol 1,4,5-trisphosphate receptor type 3 [K04960]
  Ldha (16828): L-lactate dehydrogenase A chain isoform 1 [K00016; EC 1.1.1.27]
  Ldhb (16832): L-lactate dehydrogenase B chain isoform Ldhb [K00016; EC 1.1.1.27]
  Ldhc (16833): L-lactate dehydrogenase C chain [K00016; EC 1.1.1.27]
  Sik1 (17691): serine/threonine-protein kinase SIK1 [K19008; EC 2.7.11.1]
  Pck1 (18534): phosphoenolpyruvate carboxykinase, cytosolic [GTP] [K01596; EC 4.1.1.32]
  Pde3b (18576): cGMP-inhibited 3',5'-cyclic phosphodiesterase 3B [K13296; EC 3.1.4.17]
  Pdha1 (18597): pyruvate dehydrogenase E1 component subunit alpha, somatic form, mitochondrial precursor [K00161; EC 1.2.4.1]
  Pdha2 (18598): pyruvate dehydrogenase E1 component subunit alpha, testis-specific form, mitochondrial precursor [K00161; EC 1.2.4.1]
  Pfkfb1 (18639): 6-phosphofructo-2-kinase/fructose-2,6-bisphosphatase 1 isoform 1 [K19028; EC 2.7.1.105, 3.1.3.46]
  Pfkl (18641): ATP-dependent 6-phosphofructokinase, liver type isoform 1 [K00850; EC 2.7.1.11]
  Pfkm (18642): ATP-dependent 6-phosphofructokinase, muscle type [K00850; EC 2.7.1.11]
  Pgam1 (18648): phosphoglycerate mutase 1 [K01834; EC 5.4.2.11]
  Phka1 (18679): phosphorylase b kinase regulatory subunit alpha, skeletal muscle isoform isoform 1 [K07190]
  Phkg1 (18682): phosphorylase b kinase gamma catalytic chain, skeletal muscle/heart isoform [K00871; EC 2.7.11.19]
  Pkm (18746): pyruvate kinase PKM isoform M1 [K00873; EC 2.7.1.40]
  Prkaca (18747): cAMP-dependent protein kinase catalytic subunit alpha isoform 1 [K04345; EC 2.7.11.11]
  Prkacb (18749): cAMP-dependent protein kinase catalytic subunit beta isoform 1 [K04345; EC 2.7.11.11]
  Plcb1 (18795): 1-phosphatidylinositol 4,5-bisphosphate phosphodiesterase beta-1 isoform 1 [K05858; EC 3.1.4.11]
  Plcb2 (18796): 1-phosphatidylinositol 4,5-bisphosphate phosphodiesterase beta-2 isoform a [K05858; EC 3.1.4.11]
  Plcb3 (18797): 1-phosphatidylinositol 4,5-bisphosphate phosphodiesterase beta-3 isoform a [K05858; EC 3.1.4.11]
  Plcb4 (18798): 1-phosphatidylinositol 4,5-bisphosphate phosphodiesterase beta-4 isoform a [K05858; EC 3.1.4.11]
  Ppara (19013): peroxisome proliferator-activated receptor alpha [K07294]
  Ppargc1a (19017): peroxisome proliferator-activated receptor gamma coactivator 1-alpha isoform a [K07202]
  Ppp3ca (19055): protein phosphatase 3 catalytic subunit alpha isoform 1 [K04348; EC 3.1.3.16]
  Ppp3cb (19056): serine/threonine-protein phosphatase 2B catalytic subunit beta isoform isoform 1 [K04348; EC 3.1.3.16]
  Ppp3cc (19057): serine/threonine-protein phosphatase 2B catalytic subunit gamma isoform isoform 2 [K04348; EC 3.1.3.16]
  Ppp3r1 (19058): calcineurin subunit B type 1 [K06268]
  Ppp3r2 (19059): calcineurin subunit B type 2 [K06268]
  Prkab1 (19079): 5'-AMP-activated protein kinase subunit beta-1 [K07199]
  Prkag1 (19082): 5'-AMP-activated protein kinase subunit gamma-1 isoform 1 [K07200]
  Pygm (19309): glycogen phosphorylase, muscle form [K00688; EC 2.4.1.1]
  Slc2a1 (20525): solute carrier family 2, facilitated glucose transporter member 1 isoform 1 [K07299]
  Slc2a2 (20526): solute carrier family 2, facilitated glucose transporter member 2 [K07593]
  Creb3l2 (208647): cyclic AMP-responsive element-binding protein 3-like protein 2 [K09048]
  Creb3l3 (208677): cyclic AMP-responsive element-binding protein 3-like protein 3 [K09048]
  Adcy2 (210044): adenylate cyclase type 2 [K08042; EC 4.6.1.1]
  Creb5 (231991): cyclic AMP-responsive element-binding protein 5 isoform 1 [K09047]
  Gys2 (232493): glycogen [starch] synthase, liver isoform 1 [K00693; EC 2.4.1.11]
  Sik2 (235344): serine/threonine-protein kinase SIK2 isoform 2 [K16311; EC 2.7.11.1]
  Akt3 (23797): RAC-gamma serine/threonine-protein kinase [K04456; EC 2.7.11.1]
  Prkag3 (241113): 5'-AMP-activated protein kinase subunit gamma-3 [K07200]
  Ppp4r3c2 (245509): SMEK homolog 3, putative [K17491]
  Ppp4r3c1 (245511): protein PPP4R3C [K17491]
  Creb3l1 (26427): cyclic AMP-responsive element-binding protein 3-like protein 1 [K09048]
  Ep300 (328572): histone acetyltransferase p300 [K04498; EC 2.3.1.48]
  Calm5 (494124): calmodulin 5 [K02183]
  Pgam2 (56012): phosphoglycerate mutase 2 [K01834; EC 5.4.2.11]
  Ppp4c (56420): serine/threonine-protein phosphatase 4 catalytic subunit [K15423; EC 3.1.3.16]
  Pfkp (56421): ATP-dependent 6-phosphofructokinase, platelet type isoform 1 [K00850; EC 2.7.1.11]
  Foxo1 (56458): forkhead box protein O1 [K07201]
  Pdhb (68263): pyruvate dehydrogenase E1 component subunit beta, mitochondrial precursor [K00162; EC 1.2.4.1]
  G6pc3 (68401): glucose-6-phosphatase 3 [K01084; EC 3.1.3.9]
  Ppp4r3a (68734): serine/threonine-protein phosphatase 4 regulatory subunit 3A isoform 1 [K17491]
  Phkg2 (68961): phosphorylase b kinase gamma catalytic chain, liver/testis isoform isoform 1 [K00871; EC 2.7.11.19]
  Calml3 (70405): calmodulin-like protein 3 [K02183]
  Crtc2 (74343): CREB-regulated transcription coactivator 2 isoform 1 [K16333]
  Pck2 (74551): phosphoenolpyruvate carboxykinase [GTP], mitochondrial [K01596; EC 4.1.1.32]
  Calml4 (75600): calmodulin-like protein 4 isoform a [K02183]
  Cpt1c (78070): carnitine O-palmitoyltransferase 1, brain isoform isoform 1 [K19524; EC 2.3.1.21]
  Creb3l4 (78284): cyclic AMP-responsive element-binding protein 3-like protein 4 isoform 1 [K09048]
  Calm4 (80796): calmodulin-4 [K02183]
  Sirt1 (93759): NAD-dependent protein deacetylase sirtuin-1 isoform 1 [K11411; EC 2.3.1.286]
